Cysteine and methionine metabolism in unclassified Prevotella (metagenomic species pangenome msp_0339)
Subsystem of Gut microbiome atlas model msp_0339, a genome-scale metabolic model of unclassified Prevotella (metagenomic species pangenome msp_0339). It holds 22 reactions.
The model file names no subsystems; reactions are grouped by the subsystem or pathway that their identifiers have in BiGG, VMH, KEGG or MetaCyc, so a group may be only a fragment of its pathway.

reaction | equation | compartment | EC | gene rule | PMID
serine O-acetyltransferase | Acetyl-CoA + L-Serine -> CoA + O-Acetyl-L-serine | cytosol | 2.3.1.30 | - | -
O3-Acetyl-L-serine acetate-lyase (adding hydrogen sulfide) | H2S + O-Acetyl-L-serine -> Acetate + H+ + L-Cysteine | cytosol | 2.5.1.47, 2.5.1.65, 4.2.99.8 | - | -
L-Cysteine L-homocysteine-lyase (deaminating) | H2O + L-Cysteine -> NH3 + Pyruvate + H2S | cytosol | 4.1.99.1, 4.4.1.1, 4.4.1.8 | - | -
L-Cystine Lysteine-lyase (deaminating) | H2O + L-Cystine <-> NH3 + Pyruvate + Thiocysteine | cytosol | 4.4.1.1, 4.4.1.8 | - | -
O-Acetyl-L-homoserine acetate-lyase (adding methanethiol) | H2S + O-Acetyl-L-homoserine -> Acetate + H+ + Homocysteine | cytosol | 2.5.1.49, 4.2.99.8, 4.2.99.10 | - | -
5-Methyltetrahydrofolate:L-homocysteine S-methyltransferase | 5-Methyltetrahydrofolate + Homocysteine -> L-Methionine + Tetrahydrofolate | cytosol | 2.1.1.13, 2.1.1.14 | - | -
ATP:L-methione S-adenosyltransferase | H2O + ATP + L-Methionine <-> Phosphate + PPi + S-Adenosyl-L-methionine | cytosol | 2.5.1.6 | - | -
S-Adenosyl-L-methionine:DNA (cytosine-5-)-methyltransferase | S-Adenosyl-L-methionine + DNA cytosine -> S-Adenosyl-homocysteine + H+ + DNA 5-methylcytosine | cytosol | 2.1.1.37 | - | -
S-Adenosyl-L-homocysteine homocysteinylribohydrolase | H2O + S-Adenosyl-homocysteine <-> Adenine + S-Ribosylhomocysteine | cytosol | 3.2.2.9 | - | -
Methylthioadenosine methylthioribohydrolase | H2O + 5-Methylthioadenosine <-> Adenine + 5-Methylthio-D-ribose | cytosol | 3.2.2.16, 3.2.2.9 | - | -
L-Methionine methanethiol-lyase (deaminating) | H2O + L-Methionine <-> NH3 + 2-Oxobutyrate + MTTL | cytosol | 4.4.1.11 | - | -
2-keto-4-methylthiobutyrate transamination | L-Glutamate + 4-methylthio 2-oxobutyrate <-> 2-Oxoglutarate + L-Methionine | cytosol | 2.6.1.5, 2.6.1.57 | - | -
L-Cysteine:2-oxoglutarate aminotransferase | 2-Oxoglutarate + L-Cysteine <-> L-Glutamate + Mercaptopyruvate | cytosol | 2.6.1.3, 2.6.1.1 | - | -
L-Cysteate:2-oxoglutarate aminotransferase | 2-Oxoglutarate + L-Cysteate <-> L-Glutamate + 3-Sulfopyruvate | cytosol | 2.6.1.1 | - | -
3-Sulfino-L-alanine:2-oxoglutarate aminotransferase | L-Glutamate + 3-Sulfinopyruvate -> 2-Oxoglutarate + 3-Sulfinoalanine | cytosol | 2.6.1.1 | - | -
(R)-2-hydroxyacid:NAD+ oxidoreductase | NADH + H+ + 3-Sulfopyruvate -> NAD + (2R)-3-Sulfolactate | cytosol | 1.1.1.272 | - | -
5-Methyltetrahydropteroyltri-L-glutamate:L-homocysteine | 5-Methyltetrahydropteroyltri-L-glutamate + Homocysteine -> L-Methionine + Tetrahydropteroyltri-L-glutamate | cytosol | 2.1.1.14 | - | -
L-Serine hydro-lyase (deaminating) | L-Serine <-> H2O + Dehydroalanine | cytosol | 4.3.1.17 | - | -
Acetyl-CoA:L-homoserine O-acetyltransferase | Acetyl-CoA + L-Homoserine -> CoA + O-Acetyl-L-homoserine | cytosol | 2.3.1.31 | - | -
O-Acetyl-L-homoserine acetate-lyase (adding methanethiol) | H2S2O3 + O-Acetyl-L-homoserine + trdrd -> Acetate + Sulfite + Homocysteine + trdox | cytosol | 2.5.1.49 | - | -
Succinyl-CoA:L-homoserine O-succinyltransferase | Succinyl-CoA + L-Homoserine -> CoA + O-Succinyl-L-homoserine | cytosol | 2.3.1.46 | - | -
L-methionine:oxidized-thioredoxin S-oxidoreductase | L-Methionine S-oxide + trdrd -> H2O + L-Methionine + trdox | cytosol | 1.8.4.13, 1.8.4.14 | - | -